Organism: Allocoleopsis franciscana PCC 7113. Proteins placed by automatic annotation (unreviewed entries).

Sub-pathway: 1-deoxy-D-xylulose 5-phosphate from D-glyceraldehyde 3-phosphate and pyruvate
Step 1 of 1: 1-deoxy-D-xylulose-5-phosphate synthase (EC 2.2.1.7). Genes: dxs (Mic7113_6236, K9WPU5)
  D-glyceraldehyde 3-phosphate + pyruvate + H(+) = 1-deoxy-D-xylulose 5-phosphate + CO2 [RHEA:12605]

Pathway: 1-deoxy-D-xylulose 5-phosphate biosynthesis (metabolic intermediate biosynthesis) in Allocoleopsis franciscana PCC 7113.
